A KEGG organism pathway
Organism: Geminocystis sp. NIES-3708 (Prokaryotes > Bacteria > Cyanobacteriota > Geminocystis)
The steps and any description are KEGG's general ones. This genome's genes are matched to them by orthology.

[Reactions]
  5-Oxopentanoate <=> Glutarate. 5-Oxopentanoate + NAD+ + H2O <=> Glutarate + NADH + H+ (R02401, EC 1.2.1.20). Catalysed by succinate-semialdehyde dehydrogenase / glutarate-semialdehyde dehydrogenase: GM3708_2916.
  (S)-2-Hydroxyglutarate => 2-Oxoglutarate. (S)-2-Hydroxyglutarate + Quinone <=> 2-Oxoglutarate + Hydroquinone (R12217, EC 1.1.5.13). Catalysed by (S)-2-hydroxyglutarate dehydrogenase: GM3708_3006.
  Enzyme N6-(dihydrolipoyl)lysine => Enzyme N6-(lipoyl)lysine. Enzyme N6-(dihydrolipoyl)lysine + NAD+ <=> Enzyme N6-(lipoyl)lysine + NADH + H+ (R07618, EC 1.8.1.4). Catalysed by dihydrolipoyl dehydrogenase: GM3708_3063.
  4-Trimethylammoniobutanal => 4-Trimethylammoniobutanoate. 4-Trimethylammoniobutanal + NAD+ + H2O <=> 4-Trimethylammoniobutanoate + NADH + H+ (R03283, EC 1.2.1.3). Catalysed by aldehyde dehydrogenase (NAD+): GM3708_166.

This pathway is Lysine degradation - Geminocystis sp. NIES-3708.
KEGG pathway gee00310
Class: Metabolism > Amino acid metabolism
